Pathway: Bacterial secretion system - Polystyrenella longa
KEGG pathway plon03070
Organism: Polystyrenella longa (Prokaryotes > Bacteria > Planctomycetota > Polystyrenella)
Projected from a reference pathway through KEGG orthologs, so not all of it need apply to this organism.
Only part of this genome's gene assignments is listed here.
Class: Environmental Information Processing > Membrane transport

Genes
xpsE_2 (Pla110_35460): Type II secretion system protein E [K02454; EC 7.4.2.8]
epsF_2 (Pla110_35450): general secretion pathway protein F [K02455]
pulG (Pla110_35440): general secretion pathway protein G [K02456]
Pla110_19950: preprotein translocase subunit SecA [K03070; EC 7.4.2.8]
Pla110_38610: preprotein translocase subunit SecA [K03070; EC 7.4.2.8]
secG (Pla110_15550): preprotein translocase subunit SecG [K03075]
secY (Pla110_34760): preprotein translocase subunit SecY [K03076]
ffh (Pla110_00770): Signal recognition particle protein [K03106; EC 3.6.5.4]
ftsY (Pla110_05670): fused signal recognition particle receptor [K03110]
tatA (Pla110_30000): Sec-independent protein translocase protein TatA [K03116]
tatC2 (Pla110_35280): sec-independent protein translocase protein TatC [K03118]
yidC (Pla110_31400): YidC/Oxa1 family membrane protein insertase [K03217]
Pla110_23450: bifunctional preprotein translocase subunit SecD/SecF [K12257]
Pla110_01930: Outer membrane efflux protein [K12340]
